One subsystem of EMBL GEMs Aestuariibacter aggregatus CGMCC 1 8995, a genome-scale metabolic model of Aestuariibacter aggregatus CGMCC 1 8995: 72 reactions and 6 genes.
The model file names no subsystems; reactions are grouped by the subsystem or pathway that their identifiers have in BiGG, VMH, KEGG or MetaCyc, so a group may be only a fragment of its pathway.

- 3 Hydroxyphenylacetic acid [extracellular space] <-> 3 Hydroxyphenylacetic acid [periplasm]. 3 hydroxyphenylacetic acid transport via diffusion extracellular to periplasm, encoded by WP_073317716.1.
- L-alanine-D-glutamate-meso-2,6-diaminoheptanedioate [extracellular space] <-> L-alanine-D-glutamate-meso-2,6-diaminoheptanedioate [periplasm]. LalaDgluMdap (tripeptide) transport via diffusion (extracellular to periplasm), no gene assigned.
- L-alanine-D-glutamate-meso-2,6-diaminoheptanedioate-D-alanine [extracellular space] <-> L-alanine-D-glutamate-meso-2,6-diaminoheptanedioate-D-alanine [periplasm]. LalaDgluMdapDala (pentapeptide) transport via diffusion (extracellular to periplasm), no gene assigned.
- Acetate [extracellular space] <-> Acetate [periplasm]. Acetate transport via diffusion (extracellular to periplasm), encoded by WP_073318792.1 or WP_084526792.1.
- Adenine [extracellular space] <-> Adenine [periplasm]. Adenine transport via diffusion (extracellular to periplasm), no gene assigned.
- L-Alanine [extracellular space] <-> L-Alanine [periplasm]. L-alanine transport via diffusion (extracellular to periplasm), no gene assigned.
- L-Arabinose [extracellular space] <-> L-Arabinose [periplasm]. L-arabinose transport via diffusion (extracellular to periplasm), no gene assigned.
- L-Asparagine [extracellular space] <-> L-Asparagine [periplasm]. L-asparagine transport via diffusion (extracellular to periplasm), no gene assigned.
- Arsenite [extracellular space] <-> Arsenite [periplasm]. Arsenite transport via diffusion (extracellular to periplasm), no gene assigned.
- Butyrate (n-C4:0) [extracellular space] <-> Butyrate (n-C4:0) [periplasm]. Butyrate transport via diffusion (extracellular to periplasm), encoded by WP_073318792.1 or WP_084526792.1.
- Calcium [extracellular space] <-> Calcium [periplasm]. Calcium (Ca+2) transport via diffusion (extracellular to periplasm) (EC 3.6.3.8), encoded by WP_073318792.1 or WP_084526792.1.
- Cadmium [extracellular space] <-> Cadmium [periplasm]. Cadmium (Cd+2) transport via diffusion (extracellular to periplasm), encoded by WP_073318792.1 or WP_084526792.1.
- Cellobiose [extracellular space] <-> Cellobiose [periplasm]. Cellobiose transport transport via diffusion extracellular to periplasm, encoded by WP_073317716.1.
- Cellobiose [periplasm] -> Cellobiose [cytosol]. Cellobiose transport via permease, no gene assigned.
- Chloride [extracellular space] <-> Chloride [periplasm]. Chloride (Cl-1) transport via diffusion (extracellular to periplasm), encoded by WP_073318792.1 or WP_084526792.1.
- Chloramphenicol [extracellular space] <-> Chloramphenicol [periplasm]. Chloramphenicol transport via diffusion (extracellular to periplasm), no gene assigned.
- CO2 [extracellular space] <-> CO2 [periplasm]. CO2 transport via diffusion (extracellular to periplasm), encoded by WP_073318792.1 or WP_084526792.1.
- Co2+ [extracellular space] <-> Co2+ [periplasm]. Cobalt (Co+2) transport via diffusion (extracellular to periplasm), encoded by WP_073318792.1 or WP_084526792.1.
- Cu2+ [extracellular space] <-> Cu2+ [periplasm]. Copper (Cu+2) transport via diffusion (extracellular to periplasm), encoded by WP_073318792.1 or WP_084526792.1.
- D-Alanine [extracellular space] <-> D-Alanine [periplasm]. D-Alanine transport via diffusion (extracellular to periplasm), no gene assigned.
- D Arabinose [extracellular space] <-> D Arabinose [periplasm]. D-arabinose transport via diffusion (extracellular to periplasm), encoded by WP_073317716.1.
- Decanoate (n-C10:0) [extracellular space] <-> Decanoate (n-C10:0) [periplasm]. Decanoate transport via diffusion (extracellular to periplasm), no gene assigned.
- Doxorubicin [extracellular space] <-> Doxorubicin [periplasm]. Doxorubicin transport via diffusion (extracellular to periplasm), no gene assigned.
- Ethanol [extracellular space] <-> Ethanol [periplasm]. Ethanol transport via diffusion (extracellular to periplasm), encoded by WP_073318792.1 or WP_084526792.1.
- Fe2+ [extracellular space] <-> Fe2+ [periplasm]. Iron (II) transport via diffusion (extracellular to periplasm), encoded by WP_073318792.1 or WP_084526792.1.
- Fe3+ [extracellular space] <-> Fe3+ [periplasm]. Iron (III) transport via diffusion (extracellular to periplasm), encoded by WP_073318792.1 or WP_084526792.1.
- Formate [extracellular space] <-> Formate [periplasm]. Formate transport via diffusion (extracellular to periplasm), encoded by WP_073318792.1 or WP_084526792.1.
- Fusidic acid [extracellular space] <-> Fusidic acid [periplasm]. Fusidic acid transport via diffusion (extracellular to periplasm), no gene assigned.
- Sn-Glycero-3-phosphocholine [extracellular space] <-> Sn-Glycero-3-phosphocholine [periplasm]. Glycero-3-phosphocholine transport via diffusion (extracellular to periplasm), no gene assigned.
- Sn-Glycero-3-phosphoethanolamine [extracellular space] <-> Sn-Glycero-3-phosphoethanolamine [periplasm]. Glycero-3-phosphoethanolamine transport via diffusion (extracellular to periplasm), no gene assigned.
- Sn-Glycero-3-phospho-1-inositol [extracellular space] <-> Sn-Glycero-3-phospho-1-inositol [periplasm]. Glycero-3-phospho-1-inositol transport via diffusion (extracellular to periplasm), no gene assigned.
- Glycerophosphoserine [extracellular space] <-> Glycerophosphoserine [periplasm]. Glycerophosphserine transport via diffusion (extracellular to periplasm), no gene assigned.
- D-Galactose [extracellular space] <-> D-Galactose [periplasm]. D-galactose transport via diffusion (extracellular to periplasm), no gene assigned.
- D-Galacturonate [extracellular space] <-> D-Galacturonate [periplasm]. D-galacturonate transport via diffusion (extracellular to periplasm), encoded by WP_073318792.1 or WP_084526792.1.
- D-Glucose [extracellular space] <-> D-Glucose [periplasm]. Glucose transport via diffusion (extracellular to periplasm), encoded by WP_084526415.1.
- D-Glucuronate [extracellular space] <-> D-Glucuronate [periplasm]. D-glucuronat transport via diffusion (extracellular to periplasm), encoded by WP_073318792.1 or WP_084526792.1.
- L-Glutamine [extracellular space] <-> L-Glutamine [periplasm]. L-glutamine transport via diffusion (extracellular to periplasm), no gene assigned.
- Glycerol [extracellular space] <-> Glycerol [periplasm]. Glycerol transport via diffusion (extracellular to periplasm), encoded by WP_073318792.1 or WP_084526415.1 or WP_084526792.1.
- Glycine [extracellular space] <-> Glycine [periplasm]. Glycine transport via diffusion (extracellular to periplasm), no gene assigned.
- H2O [extracellular space] <-> H2O [periplasm]. H2O transport via diffusion (extracellular to periplasm), encoded by WP_073318343.1 or WP_073318792.1 or WP_073325002.1 or WP_084526792.1 (can also be spontaneous).
- H2 [extracellular space] <-> H2 [periplasm]. Hydrogen transport via diffusion (extracellular to periplasm), encoded by WP_073318792.1 or WP_084526792.1.
- 3-(3-hydroxy-phenyl)propionate [extracellular space] <-> 3-(3-hydroxy-phenyl)propionate [periplasm]. 3-(3-hydroxyphenyl)propionate transport via diffusion (extracellular to periplasm), no gene assigned.
- H+ [extracellular space] <-> H+ [periplasm]. Proton transport via diffusion (extracellular to periplasm), encoded by WP_073318792.1 or WP_084526792.1.
- Hypoxanthine [extracellular space] <-> Hypoxanthine [periplasm]. Hypoxanthine transport via diffusion (extracellular to periplasm), encoded by WP_073318792.1 or WP_084526792.1.
- L-Isoleucine [extracellular space] <-> L-Isoleucine [periplasm]. L-isoleucine transport via diffusion (extracellular to periplasm), encoded by WP_073318792.1 or WP_084526792.1.
- Potassium [extracellular space] <-> Potassium [periplasm]. Potassium transport via diffusion (extracellular to periplasm), encoded by WP_073318792.1 or WP_084526792.1.
- L-Leucine [extracellular space] <-> L-Leucine [periplasm]. L-leucine transport via diffusion (extracellular to periplasm), encoded by WP_073318792.1 or WP_084526792.1.
- L-Lysine [extracellular space] <-> L-Lysine [periplasm]. L-lysine transport via diffusion (extracellular to periplasm), encoded by WP_073318792.1 or WP_084526792.1.
- Methanol [extracellular space] <-> Methanol [periplasm]. Methanol transport via diffusion (extracellular to periplasm), encoded by WP_073318792.1 or WP_084526792.1.
- Magnesium [extracellular space] <-> Magnesium [periplasm]. Magnesium (Mg+2) transport via diffusion (extracellular to periplasm), encoded by WP_073318792.1 or WP_084526792.1.
- Minocycline [extracellular space] <-> Minocycline [periplasm]. Minocycline transport via diffusion (extracellular to periplasm), no gene assigned.
- Mn2+ [extracellular space] <-> Mn2+ [periplasm]. Manganese (Mn+2) transport via diffusion (extracellular to periplasm), encoded by WP_073318792.1 or WP_084526792.1.
- Molybdate [extracellular space] <-> Molybdate [periplasm]. Molybdate transport via diffusion (extracellular to periplasm), encoded by WP_073318792.1 or WP_084526792.1.
- Sodium [extracellular space] <-> Sodium [periplasm]. Sodium transport via diffusion (extracellular to periplasm), encoded by WP_073318792.1 or WP_084526792.1.
- Ammonium [extracellular space] <-> Ammonium [periplasm]. Ammonia transport via diffusion (extracellular to periplasm), encoded by WP_073318792.1 or WP_084526792.1 (can also be spontaneous).
- Nickel [extracellular space] <-> Nickel [periplasm]. Nickel transport via diffusion (extracellular to periplasm), encoded by WP_073318792.1 or WP_084526792.1.
- Nitrite [extracellular space] <-> Nitrite [periplasm]. Nitrite transport via diffusion (extracellular to periplasm), encoded by WP_073318792.1 or WP_084526792.1.
- Nitrate [extracellular space] <-> Nitrate [periplasm]. Nitrate transport via diffusion (extracellular to periplasm), encoded by WP_073318792.1 or WP_084526792.1.
- Octanoate (n-C8:0) [extracellular space] <-> Octanoate (n-C8:0) [periplasm]. Octanoate transport via diffusion (extracellular to periplasm), no gene assigned.
- Phosphate [extracellular space] <-> Phosphate [periplasm]. Phosphate transport via diffusion (extracellular to periplasm), encoded by WP_073318792.1 or WP_084526792.1.
- Propionate (n-C3:0) [extracellular space] <-> Propionate (n-C3:0) [periplasm]. Propionate transport via diffusion, encoded by WP_073318792.1 or WP_084526792.1.
- Phenylpropanoate [extracellular space] <-> Phenylpropanoate [periplasm]. 3-phenylpropionate transport via diffusion (extracellular to periplasm), no gene assigned.
- L-Prolinylglycine [extracellular space] <-> L-Prolinylglycine [periplasm]. L-Prolinylglycine transport via diffusion (extracellular to periplasm), no gene assigned.
- Pyruvate [extracellular space] <-> Pyruvate [periplasm]. Pyruvate transport via diffusion (extracellular to periplasm), encoded by WP_073318792.1 or WP_084526792.1.
- Raffinose [extracellular space] <-> Raffinose [periplasm]. Raffinose transport transport via diffusion extracellular to periplasm, encoded by WP_073317716.1.
- Sulfate [extracellular space] <-> Sulfate [periplasm]. Sulfate transport via diffusion (extracellular to periplasm), encoded by WP_073318792.1 or WP_084526792.1.
- Taurine [extracellular space] <-> Taurine [periplasm]. Taurine transport via diffusion (extracellular to periplasm), encoded by WP_073318792.1 or WP_084526792.1.
- Trehalose [extracellular space] <-> Trehalose [periplasm]. Trehalose transport via diffusion (extracellular to periplasm), no gene assigned.
- Tetracycline [extracellular space] <-> Tetracycline [periplasm]. Tetracycline transport via diffusion (extracellular to periplasm), no gene assigned.
- L-Valine [extracellular space] <-> L-Valine [periplasm]. L-valine transport via diffusion (extracellular to periplasm), encoded by WP_073318792.1 or WP_084526792.1.
- L-Xylulose [extracellular space] <-> L-Xylulose [periplasm]. L-xylulose transport via diffusion (extracellular to periplasm), no gene assigned.
- Zinc [extracellular space] <-> Zinc [periplasm]. Zinc (Zn+2) transport via diffusion (extracellular to periplasm), encoded by WP_073318792.1 or WP_084526792.1.

Subsystem: Transport, Outer Membrane Porin